MapMan bin: Redox homeostasis > enzymatic reactive oxygen scavenging > superoxide dismutase activities
Species: Asparagus officinalis
Database: MapMan bin assignment (PLAZA 5.0)
Identifier: 10.2.1
Parent bin: Redox homeostasis > enzymatic reactive oxygen scavenging
Child terms with annotated genes: Redox homeostasis > enzymatic reactive oxygen scavenging > superoxide dismutase activities > iron superoxide dismutase (FSD) (2); Redox homeostasis > enzymatic reactive oxygen scavenging > superoxide dismutase activities > manganese superoxide dismutase (MSD) (2); Redox homeostasis > enzymatic reactive oxygen scavenging > superoxide dismutase activities > copper/zinc superoxide dismutase (CSD) (7); Redox homeostasis > enzymatic reactive oxygen scavenging > superoxide dismutase activities > copper chaperone (CCS) (1)

Redox homeostasis > enzymatic reactive oxygen scavenging > superoxide dismutase activities > iron superoxide dismutase (FSD) (2):
evm.TU.AsparagusV1_06.928.V1.1, evm.TU.AsparagusV1_04.3477.V1.1

Redox homeostasis > enzymatic reactive oxygen scavenging > superoxide dismutase activities > manganese superoxide dismutase (MSD) (2):
- evm.TU.AsparagusV1_05.551.V1.1
- evm.TU.AsparagusV1_07.554.V1.1

Redox homeostasis > enzymatic reactive oxygen scavenging > superoxide dismutase activities > copper/zinc superoxide dismutase (CSD) (7):
- evm.TU.AsparagusV1_02.2051.V1.1
- evm.TU.AsparagusV1_03.1276.V1.1
- evm.TU.AsparagusV1_04.331.V1.1
- evm.TU.AsparagusV1_06.1027.V1.1
- evm.TU.AsparagusV1_07.1493.V1.1
- evm.TU.AsparagusV1_08.3115.V1.1
- evm.TU.AsparagusV1_10.1836.V1.1

Redox homeostasis > enzymatic reactive oxygen scavenging > superoxide dismutase activities > copper chaperone (CCS) (1):
- evm.TU.AsparagusV1_10.578.V1.1
